Tetrahydrofolate biosynthesis in Komagataeibacter rhaeticus

Class: Cofactor biosynthesis. Proteins placed by automatic annotation (unreviewed entries).

Sub-pathway: 2-amino-4-hydroxy-6-hydroxymethyl-7,8-dihydropteridine diphosphate from 7,8-dihydroneopterin triphosphate
Step 3 of 4: dihydroneopterin aldolase (EC 4.1.2.25). Genes: folB (GWK63_11435, A0A181CCN0)
  7,8-dihydroneopterin = 6-hydroxymethyl-7,8-dihydropterin + glycolaldehyde [RHEA:10540]

Sub-pathway: 7,8-dihydrofolate from 2-amino-4-hydroxy-6-hydroxymethyl-7,8-dihydropteridine diphosphate and 4-aminobenzoate
Step 1 of 2: dihydropteroate synthase (EC 2.5.1.15). Genes: folP (GWK63_12690, A0A181CDB8)
  (7,8-dihydropterin-6-yl)methyl diphosphate + 4-aminobenzoate = 7,8-dihydropteroate + diphosphate [RHEA:19949]
Step 2 of 2: tetrahydrofolate synthase (EC 6.3.2.17). Genes: GWK63_00175 (A0A181C6F9)
  (6S)-5,6,7,8-tetrahydrofolyl-(gamma-L-Glu)(n) + L-glutamate + ATP = (6S)-5,6,7,8-tetrahydrofolyl-(gamma-L-Glu)(n+1) + ADP + phosphate + H(+) [RHEA:10580]

Not placed at a step:
Other members. Genes: folK (GWK63_03485, A0A181C871)
